Glycolysis in Thermocaproicibacter melissae MDTJ8

Genome GCF_024498295.1 (Clostridia); 11 of 18 orthologous groups present.

- Pgi, Glucose-6-phosphate isomerase (COG0166; EC 5.3.1.9): NOG13_RS02720 (WP_283110759.1, 446 aa)
  alpha-D-glucose 6-phosphate = beta-D-fructose 6-phosphate
- OxdD, Oxalate decarboxylase/archaeal phosphoglucose isomerase (COG2140; EC 5.3.1.9): NOG13_RS02230 (WP_283110678.1, 435 aa)
  alpha-D-glucose 6-phosphate = beta-D-fructose 6-phosphate
- PfkA, 6-phosphofructokinase, ATP- or PPi-dependent (COG0205; EC 2.7.1.11;EC 2.7.1.90): NOG13_RS08680 (WP_283110158.1, 322 aa)
  beta-D-fructose 6-phosphate + ATP = beta-D-fructose 1,6-bisphosphate + ADP + H(+); beta-D-fructose 6-phosphate + diphosphate = beta-D-fructose 1,6-bisphosphate + phosphate + H(+)
- RbsK, 6-phosphofructokinase, ribokinase family (COG0524; EC 2.7.1.11): NOG13_RS00610 (WP_283110390.1, 323 aa), NOG13_RS01930 (WP_283110631.1, 335 aa), NOG13_RS05995 (WP_283111165.1, 341 aa)
  beta-D-fructose 6-phosphate + ATP = beta-D-fructose 1,6-bisphosphate + ADP + H(+)
- Fba, Fructose bisphosphate aldolase, class II (COG0191; EC 4.1.2.13): NOG13_RS07155 (WP_283109887.1, 312 aa)
  beta-D-fructose 1,6-bisphosphate = D-glyceraldehyde 3-phosphate + dihydroxyacetone phosphate
- TpiA, Triosephosphate isomerase (COG0149; EC 5.3.1.1): NOG13_RS08245 (WP_283110085.1, 255 aa)
  D-glyceraldehyde 3-phosphate = dihydroxyacetone phosphate
- GapA, Glyceraldehyde-3-phosphate dehydrogenase (COG0057; EC 1.2.1.12): NOG13_RS08300 (WP_283110095.1, 339 aa)
  D-glyceraldehyde 3-phosphate + phosphate + NAD(+) = (2R)-3-phospho-glyceroyl phosphate + NADH + H(+)
- Pgk, 3-phosphoglycerate kinase (COG0126; EC 2.7.2.3): NOG13_RS08250 (WP_283110086.1, 397 aa)
  (2R)-3-phosphoglycerate + ATP = (2R)-3-phospho-glyceroyl phosphate + ADP
- GpmI, Phosphoglycerate mutase, BPG-independent (COG0696; EC 5.4.2.12): NOG13_RS08240 (WP_283110084.1, 503 aa)
  (2R)-2-phosphoglycerate = (2R)-3-phosphoglycerate
- Eno, Enolase (COG0148; EC 4.2.1.11): NOG13_RS00890 (WP_283110440.1, 428 aa)
  (2R)-2-phosphoglycerate = phosphoenolpyruvate + H2O
- PykF, Pyruvate kinase (COG0469; EC 2.7.1.40): NOG13_RS05355 (WP_283109549.1, 588 aa)
  pyruvate + ATP = phosphoenolpyruvate + ADP + H(+)
Not found in this genome: Glk (COG0837), Hxk (COG5026), Pfk2 (COG4809), Fba1 (COG3588), FbaB (COG1830), GpmA (COG0588), ApgM (COG3635)
